(R)-mevalonate degradation in Eubacterium ramulus

Class: Metabolic intermediate metabolism. Proteins placed by automatic annotation (unreviewed entries).

Sub-pathway: (S)-3-hydroxy-3-methylglutaryl-CoA from (R)-mevalonate
Step 1 of 1: hydroxymethylglutaryl-CoA reductase (EC 1.1.1.88). Genes: LG34_02265 (A0A2V1JRY0)
  (R)-mevalonate + 2 NAD(+) + CoA = (3S)-3-hydroxy-3-methylglutaryl-CoA + 2 NADH + 2 H(+) [RHEA:14833]
